Energy Metabolism in Tropicimonas sediminicola DSM 29339
Subsystem of EMBL GEMs Tropicimonas sediminicola DSM 29339, a genome-scale metabolic model of Tropicimonas sediminicola DSM 29339. It holds 3 reactions and 7 genes.
The model file names no subsystems; reactions are grouped by the subsystem or pathway that their identifiers have in BiGG, VMH, KEGG or MetaCyc, so a group may be only a fragment of its pathway.

- 3 H+ [cytosol] + NADH [cytosol] + Ubiquinone [cytosol] -> NAD+ [cytosol] + 2 H+ [extracellular space] + Ubiquinol [cytosol]. NADH dehydrogenase, encoded by WP_089234966.1 or WP_089234967.1 or WP_089234968.1 or WP_089235101.1 or WP_089235102.1.
- Ferrocytochrome c C42H53FeN8O6S2 + Ferricytochrome c <-> Ferricytochrome b + Ferrocytochrome C in the cytosol. Cytochrome b Cytochrome c electron transfer, encoded by WP_089232608.1.
- Menaquinol 8 [cytosol] + 2 Ferricytochrome b [cytosol] -> Menaquinone 8 [cytosol] + 2 H+ [periplasm] + 2 Ferrocytochrome c C42H53FeN8O6S2 [cytosol]. Cytochrome b Menaquinone oxidoreductase, encoded by WP_089230529.1.